Organism: Oryza rufipogon
Source: OrufipogonCyc enzyme list, placed on PMN pathways by enzyme name (computationally predicted pathway/genome database)

Reactions in order:
1. prenyl diphosphate + an adenosine37 in tRNA => N6-(3-methylbut-2-en-1-yl)-adenosine37 in tRNA + diphosphate (EC 2.5.1.75)
   enzyme: tRNA dimethylallyltransferase, encoded by ORUFI06G30160, ORUFI05G26740
2. N6-(3-methylbut-2-en-1-yl)-adenosine37 in tRNA + dioxygen + a reduced two electron carrier => cis-hydroxy-prenyl-tRNA + H2O + an oxidized electron carrier
   no enzyme is linked to this step in the database
3. cis-hydroxy-prenyl-tRNA => cis-zeatin riboside monophosphate
   no enzyme is linked to this step in the database
4. cis-zeatin riboside monophosphate + H2O => cis-zeatin riboside + phosphate
   no enzyme is linked to this step in the database
5. cis-zeatin riboside + H2O => D-ribofuranose + cis-zeatin
   no enzyme is linked to this step in the database

Genes (2): ORUFI06G30160, ORUFI05G26740

The pathway described above is: cis-zeatin biosynthesis

Identifier: PWY-2781
Synonyms: cis-cytokinins biosynthesis; tRNA-dependent cytokinin biosynthesis
Pathway class: Cytokinin Biosynthesis
Linked pathways: cis-zeatin -> cytokinin-O-glucosides biosynthesis; prenyl diphosphate -> mevalonate pathway I
Evidence in the reference record: experimental
References: PMID 14726522, 11999372

Summary (from the reference record of this pathway):
General Information: cytokinins have profound physiological roles in plants, e.g. promotion of cell division, release of lateral buds from apical dominance, and delay of senescence. The biological activity of cytokinins have long been studied. However, the uncertainty persists as to how different classes of cytokinins play different roles in plant development. The main form of cytokinin in plant cytoplasmic prenylated-tRNAs is cis-zeatin. Although cis-zeatins can sometimes be found in plants in the tRNA-free form [PMID 12228609], and even be the predominant form of cytokinins in the species Cicer arietinum [PMID 9701607], the physiological relevance of cis-hydroxylated cytokinins remains unclear. Indeed, in plants, it has been shown that cis-cytokinins have only low activity. The most biologically-relevant cytokinins have a trans-hydroxylated N6 side-chain. With the uncovered existence of a zeatin cis-trans isomerase [PMID 12231873] came the postulate that cis-type cytokinins could contribute to the synthesis of trans-type cytokinins. This possibility is however thought to be improbable [PMID 14726522]. In Arabidopsis thaliana the trans-type cytokinins are synthesized in plastids from DMAPP precursors originating from the plastidic methylerythritol (MEP) pathway (see trans-zeatin biosynthesis), conversely the cis-type cytokinins are synthesized through prenylation of tRNA molecules in the cytosol using DMAPP precursors originating from the cytosolic mevalonate (MVA) pathway. Key Notes on the Enzymes: so far only one enzyme has been characterized for the tRNA-dependent cytokinin biosynthesis in Arabidopsis. The tRNA isopentenyltransferase activity of the enzyme encoded by IPT2 was demonstrated by heterologous expression of the gene in yeast [PMID 11999372]. To date no enzyme able to catalyze the stereo-specific hydroxylation of the isoprene side chain has been found and it is not known whether this hydroxylation step occurs after pentenylation of the tRNA adenine using DMAPP as a substrate or whether an hydroxylated analogue of DMAPP could give cis-zeatin-tRNA directly [PMID 11999372].
